# Lysine degradation - Chelativorans sp. AA-79
KEGG pathway chea00310
Organism: Chelativorans sp. AA-79 (Prokaryotes > Bacteria > Alphaproteobacteria > Chelativorans)
Projected from a reference pathway through KEGG orthologs, so not all of it need apply to this organism.
Class: Metabolism > Amino acid metabolism

[Reactions]
* 5-Oxopentanoate <=> Glutarate. 5-Oxopentanoate + NAD+ + H2O <=> Glutarate + NADH + H+ (R02401, EC 1.2.1.20). Catalysed by succinate-semialdehyde dehydrogenase / glutarate-semialdehyde dehydrogenase: PVE73_05945, PVE73_11225.
* Glutarate => Glutaryl-CoA. Glutarate + Succinyl-CoA <=> Glutaryl-CoA + Succinate (R13035, EC 2.8.3.-). Catalysed by glutaryl-CoA transferase: PVE73_10485, PVE73_22050.
* Glutaryl-CoA => Crotonoyl-CoA. Glutaryl-CoA + Electron-transferring flavoprotein <=> Crotonoyl-CoA + Reduced electron-transferring flavoprotein + CO2 (R02488, EC 1.3.8.6). Catalysed by glutaryl-CoA dehydrogenase: PVE73_05940.
* Crotonoyl-CoA => (S)-3-Hydroxybutanoyl-CoA. (S)-3-Hydroxybutanoyl-CoA <=> Crotonoyl-CoA + H2O (R03026, EC 4.2.1.17). Catalysed by enoyl-CoA hydratase: PVE73_25860; 3-hydroxyacyl-CoA dehydrogenase / enoyl-CoA hydratase / 3-hydroxybutyryl-CoA epimerase: PVE73_10995, PVE73_24100.
* (S)-3-Hydroxybutanoyl-CoA <=> Acetoacetyl-CoA. (S)-3-Hydroxybutanoyl-CoA + NAD+ <=> Acetoacetyl-CoA + NADH + H+ (R01975, EC 1.1.1.35). Catalysed by 3-hydroxyacyl-CoA dehydrogenase / enoyl-CoA hydratase / 3-hydroxybutyryl-CoA epimerase: PVE73_10995, PVE73_24100.
* Acetoacetyl-CoA => Acetyl-CoA. 2 Acetyl-CoA <=> CoA + Acetoacetyl-CoA (R00238, EC 2.3.1.9). Catalysed by acetyl-CoA C-acetyltransferase: PVE73_00995, PVE73_02595, PVE73_10990, PVE73_24105.
* L-Pipecolate => (S)-2,3,4,5-Tetrahydropyridine-2-carboxylate. (S)-2,3,4,5-Tetrahydropyridine-2-carboxylate <=> L-Pipecolate (R08414). Catalysed by L-pipecolate oxidase: PVE73_03890.
* [Dihydrolipoyllysine-residue succinyltransferase] S-glutaryldihydrolipoyllysine => Glutaryl-CoA. Glutaryl-CoA + Enzyme N6-(dihydrolipoyl)lysine <=> CoA + [Dihydrolipoyllysine-residue succinyltransferase] S-glutaryldihydrolipoyllysine (R02571, EC 2.3.1.61). Catalysed by 2-oxoglutarate dehydrogenase E2 component (dihydrolipoamide succinyltransferase): odhB (PVE73_02730).
* Enzyme N6-(dihydrolipoyl)lysine => Enzyme N6-(lipoyl)lysine. Enzyme N6-(dihydrolipoyl)lysine + NAD+ <=> Enzyme N6-(lipoyl)lysine + NADH + H+ (R07618, EC 1.8.1.4). Catalysed by dihydrolipoyl dehydrogenase: lpdA (PVE73_02735), lpdA (PVE73_13530).
* D-Lysine <=> 6-Amino-2-oxohexanoate. D-Lysine + 2-Oxo acid <=> 6-Amino-2-oxohexanoate + D-Amino acid (R02851, EC 2.6.1.21). Catalysed by D-alanine transaminase: PVE73_13590.
* 4-Trimethylammoniobutanal => 4-Trimethylammoniobutanoate. 4-Trimethylammoniobutanal + NAD+ + H2O <=> 4-Trimethylammoniobutanoate + NADH + H+ (R03283, EC 1.2.1.3). Catalysed by aldehyde dehydrogenase (NAD+): PVE73_22225, PVE73_22615, PVE73_23460.

[Compounds on the reference map, across all species]
Acetyl-CoA; 2-Oxoglutarate; Glycine; Succinate; L-Lysine; Thiamin diphosphate; Butanoyl-CoA; Acetoacetate; 2-Oxoadipate; Acetoacetyl-CoA; L-Pipecolate; 5-Aminopentanoate; N6-(L-1,3-Dicarboxypropyl)-L-lysine; (S)-2,3,4,5-Tetrahydropyridine-2-carboxylate; Carnitine; Glutarate; Glutaryl-CoA; D-Lysine; Crotonoyl-CoA; L-2-Aminoadipate; 5-Aminopentanamide; (R)-2-Hydroxyglutarate; (3S)-3,6-Diaminohexanoate; (S)-3-Hydroxybutanoyl-CoA; 4-Trimethylammoniobutanal; 4-Trimethylammoniobutanoate; (3S,5S)-3,5-Diaminohexanoate; Procollagen 5-hydroxy-L-lysine; (3S)-3-Hydroxy-N6,N6,N6-trimethyl-L-lysine; Cadaverine; Protein lysine; N6-Acetyl-L-lysine; 5-Acetamidopentanoate; (S)-2-Hydroxyglutarate; 6-Amino-2-oxohexanoate; 5-Oxopentanoate; 5-Phosphooxy-L-lysine; (S)-5-Amino-3-oxohexanoic acid; N6,N6,N6-Trimethyl-L-lysine; D-Lysopine; L-2-Aminoadipate 6-semialdehyde; Delta1-Piperideine-2-carboxylate; 5-(D-Galactosyloxy)-L-lysine-procollagen; (2R,5S)-2,5-Diaminohexanoate; L-3-Aminobutyryl-CoA; Protein N6-methyl-L-lysine; Protein N6,N6-dimethyl-L-lysine; Protein N6,N6,N6-trimethyl-L-lysine; 6-Acetamido-2-oxohexanoate; 2-Amino-5-oxohexanoate; [Dihydrolipoyllysine-residue succinyltransferase] S-glutaryldihydrolipoyllysine; 5-Aminopentanal; Enzyme N6-(lipoyl)lysine; Enzyme N6-(dihydrolipoyl)lysine; L-Hydroxylysine; 4-Carboxy-1-hydroxybutyryl-ThPP

[Related pathways]
* Citrate cycle (TCA cycle); Lysine biosynthesis; Penicillin and cephalosporin biosynthesis; Biotin metabolism
